# Tyrosine metabolism - Actinokineospora sp. UTMC 2448
KEGG pathway actu00350
Organism: Actinokineospora sp. UTMC 2448 (Prokaryotes > Bacteria > Actinomycetota > Actinokineospora)
The steps and any description are KEGG's general ones. This genome's genes are matched to them by orthology.
Class: Metabolism > Amino acid metabolism

## Tyrosine degradation, tyrosine => homogentisate (module M00044, partly present)
Step 1: L-Tyrosine <=> 3-(4-Hydroxyphenyl)pyruvate. L-Tyrosine + 2-Oxoglutarate <=> 3-(4-Hydroxyphenyl)pyruvate + L-Glutamate (R00734, EC 2.6.1.9). Catalysed by histidinol-phosphate aminotransferase: pat (Actkin_00190), cobD (Actkin_00932), hisC (Actkin_04646).
Step 2: 3-(4-Hydroxyphenyl)pyruvate => Homogentisate. 3-(4-Hydroxyphenyl)pyruvate + Oxygen <=> Homogentisate + CO2 (R02521, EC 1.13.11.27). Catalysed by 4-hydroxyphenylpyruvate dioxygenase: hpd (Actkin_00717).
Step 3: Homogentisate => 4-Maleylacetoacetate. Homogentisate + Oxygen <=> 4-Maleylacetoacetate (R02519, EC 1.13.11.5). Catalysed by homogentisate 1,2-dioxygenase: hmgA (Actkin_00112).
Step 4: 4-Maleylacetoacetate => 4-Fumarylacetoacetate. Reaction R03181. No gene is listed for this step.
Step 5: 4-Fumarylacetoacetate => Acetoacetate + Fumarate. Acetoacetate + Fumarate <=> 4-Fumarylacetoacetate + H2O (R01364, EC 3.7.1.2). Catalysed by fumarylacetoacetase: Actkin_00114.

## Further reactions
3,4-Dihydroxyphenylacetate <=> 2-Hydroxy-5-carboxymethylmuconate semialdehyde. 3,4-Dihydroxyphenylacetate + Oxygen <=> 2-Hydroxy-5-carboxymethylmuconate semialdehyde (R03303, EC 1.13.11.15). Catalysed by 3,4-dihydroxyphenylacetate 2,3-dioxygenase: hpcB (Actkin_03780).
2-Hydroxy-5-carboxymethylmuconate semialdehyde <=> 5-Carboxymethyl-2-hydroxymuconate. 2-Hydroxy-5-carboxymethylmuconate semialdehyde + NAD+ + H2O <=> 5-Carboxymethyl-2-hydroxymuconate + NADH + H+ (R04418, EC 1.2.1.60). Catalysed by 5-carboxymethyl-2-hydroxymuconic-semialdehyde dehydrogenase: amnC (Actkin_03777).
L-Tyrosine => 3,4-Dihydroxy-L-phenylalanine. L-Tyrosine + Oxygen <=> 3,4-Dihydroxy-L-phenylalanine + H2O (R00731, EC 1.14.18.1). Catalysed by tyrosinase: melC2 (Actkin_04030).
5,6-Dihydroxyindole => Indole-5,6-quinone. 2 5,6-Dihydroxyindole + Oxygen <=> 2 Indole-5,6-quinone + 2 H2O (R04884, EC 1.14.18.1). Catalysed by tyrosinase: melC2.
Tyramine => 4-Hydroxyphenylacetaldehyde. Tyramine + H2O + Oxygen <=> 4-Hydroxyphenylacetaldehyde + Ammonia + Hydrogen peroxide (R02382, EC 1.4.3.21). Catalysed by primary-amine oxidase: Actkin_03797.
Maleylpyruvate <=> 3-Fumarylpyruvate (R03868, EC 5.2.1.4). Catalysed by maleylpyruvate isomerase: Actkin_03929.
L-Tyrosine => Dopaquinone. 3,4-Dihydroxy-L-phenylalanine + L-Tyrosine + Oxygen <=> Dopaquinone + 3,4-Dihydroxy-L-phenylalanine + H2O (R02078, EC 1.14.18.1). Catalysed by tyrosinase: melC2.
Succinate semialdehyde => Succinate. Succinate semialdehyde + NAD+ + H2O <=> Succinate + NADH + H+ (R00713, EC 1.2.1.16). Catalysed by succinate-semialdehyde dehydrogenase / glutarate-semialdehyde dehydrogenase: gabD2 (Actkin_04604).
Succinate semialdehyde => Succinate. Succinate semialdehyde + NADP+ + H2O <=> Succinate + NADPH + H+ (R00714, EC 1.2.1.16, 1.2.1.79). Catalysed by succinate-semialdehyde dehydrogenase / glutarate-semialdehyde dehydrogenase: gabD2.
Dopamine => 3,4-Dihydroxyphenylacetaldehyde. Dopamine + H2O + Oxygen <=> 3,4-Dihydroxyphenylacetaldehyde + Ammonia + Hydrogen peroxide (R04300, EC 1.4.3.21). Catalysed by primary-amine oxidase: Actkin_03797.
3,4-Dihydroxyphenylethyleneglycol <=> 3,4-Dihydroxymandelaldehyde. 3,4-Dihydroxyphenylethyleneglycol + NAD+ <=> 3,4-Dihydroxymandelaldehyde + NADH + H+ (R04880, EC 1.1.1.1). Catalysed by S-(hydroxymethyl)glutathione dehydrogenase / alcohol dehydrogenase: Actkin_04529.
